Glycine biosynthesis in Nocardia alba

Class: Amino-acid biosynthesis. Proteins placed by automatic annotation (unreviewed entries).

Sub-pathway: glycine from L-serine
Step 1 of 1: glycine hydroxymethyltransferase (EC 2.1.2.1). Genes: glyA (DFR71_0859, A0A4R1G120)
  (6R)-5,10-methylene-5,6,7,8-tetrahydrofolate + glycine + H2O = (6S)-5,6,7,8-tetrahydrofolate + L-serine [RHEA:15481]
